Pentose and glucuronate interconversions - Providencia huaxiensis
KEGG pathway prq00040
Organism: Providencia huaxiensis (Prokaryotes > Bacteria > Enterobacteria > Providencia)
Projected from a reference pathway through KEGG orthologs, so not all of it need apply to this organism.
Class: Metabolism > Carbohydrate metabolism

[Reactions]
- UDP-glucose <=> UDP-glucuronate. UDP-glucose + H2O + 2 NAD+ <=> UDP-glucuronate + 2 NADH + 2 H+ (R00286, EC 1.1.1.22). Catalysed by UDPglucose 6-dehydrogenase: CYG50_16355.
- D-Xylulose <=> D-Xylulose 5-phosphate. ATP + D-Xylulose <=> ADP + D-Xylulose 5-phosphate (R01639, EC 2.7.1.17). Catalysed by xylulokinase: xylB (CYG50_07995).
- D-Glucose 1-phosphate => UDP-glucose. UTP + D-Glucose 1-phosphate <=> Diphosphate + UDP-glucose (R00289, EC 2.7.7.9). Catalysed by UTP--glucose-1-phosphate uridylyltransferase: galU (CYG50_04730).
- D-Fructuronate <=> D-Mannonate. D-Mannonate + NAD+ <=> D-Fructuronate + NADH + H+ (R02454, EC 1.1.1.57). Catalysed by fructuronate reductase: CYG50_16290.
- D-Mannonate <=> 2-Dehydro-3-deoxy-D-gluconate. D-Mannonate <=> 2-Dehydro-3-deoxy-D-gluconate + H2O (R05606, EC 4.2.1.8). Catalysed by mannonate dehydratase: uxuA (CYG50_16315); mannonate dehydratase: CYG50_16305.
- D-Tagaturonate => D-Altronate. D-Altronate + NAD+ <=> D-Tagaturonate + NADH + H+ (R02555, EC 1.1.1.58). Catalysed by tagaturonate reductase: CYG50_02025.
- D-Altronate => 2-Dehydro-3-deoxy-D-gluconate. D-Altronate <=> 2-Dehydro-3-deoxy-D-gluconate + H2O (R01540, EC 4.2.1.7). Catalysed by altronate hydrolase: CYG50_09500, CYG50_19100.
- L-Gulonate <=> D-Fructuronate. L-Gulonate + NAD+ <=> D-Fructuronate + NADH + H+ (R10848, EC 1.1.1.380). Catalysed by L-gulonate 5-dehydrogenase: CYG50_16300.
- 3-Dehydro-L-gulonate => 3-Dehydro-L-gulonate 6-phosphate. 3-Dehydro-L-gulonate + ATP <=> 3-Dehydro-L-gulonate 6-phosphate + ADP (R07127, EC 2.7.1.53). Catalysed by L-xylulokinase: CYG50_19030.
- 3-Dehydro-L-gulonate 6-phosphate => L-Xylulose 5-phosphate. 3-Dehydro-L-gulonate 6-phosphate + H+ <=> L-Xylulose 5-phosphate + CO2 (R07125, EC 4.1.1.85). Catalysed by 3-dehydro-L-gulonate-6-phosphate decarboxylase: CYG50_01885.
- L-Xylulose <=> L-Xylulose 5-phosphate. ATP + L-Xylulose <=> ADP + L-Xylulose 5-phosphate (R01901, EC 2.7.1.53). Catalysed by L-xylulokinase: CYG50_19030.
- 2-Dehydro-3-deoxy-D-xylonate <=> Pyruvate. 2-Dehydro-3-deoxy-D-xylonate <=> Pyruvate + Glycolaldehyde (R01782, EC 4.1.2.28). Catalysed by 2-dehydro-3-deoxy-D-pentonate aldolase: CYG50_09510.
- 5-Dehydro-4-deoxy-D-glucuronate <=> (4S)-4,6-Dihydroxy-2,5-dioxohexanoate (R04383, EC 5.3.1.17). Catalysed by 4-deoxy-L-threo-5-hexosulose-uronate ketol-isomerase: kduI (CYG50_14235).
- 4-Deoxy-L-threo-hex-4-enopyranuronate <=> 5-Dehydro-4-deoxy-D-glucuronate (R13196, EC 4.2.99.25). Catalysed by unsaturated pyranuronate lyase: CYG50_05285.
- 2-Dehydro-3-deoxy-D-gluconate <=> (4S)-4,6-Dihydroxy-2,5-dioxohexanoate. 2-Dehydro-3-deoxy-D-gluconate + NAD+ <=> (4S)-4,6-Dihydroxy-2,5-dioxohexanoate + NADH + H+ (R01542, EC 1.1.1.127). Catalysed by 2-dehydro-3-deoxy-D-gluconate 5-dehydrogenase: kduD (CYG50_14240).
- D-Ribulose 5-phosphate <=> D-Xylulose 5-phosphate (R01529, EC 5.1.3.1). Catalysed by ribulose-phosphate 3-epimerase: CYG50_15705.
- D-Ribulose <=> D-Ribulose 5-phosphate. ATP + D-Ribulose <=> ADP + D-Ribulose 5-phosphate (R01526, EC 2.7.1.47). Catalysed by D-ribulokinase: CYG50_08075.
- L-Ribulose 5-phosphate <=> L-Xylulose 5-phosphate (R03244, EC 5.1.3.22). Catalysed by L-ribulose-5-phosphate 3-epimerase: CYG50_19035.
- L-Ribulose 5-phosphate <=> D-Xylulose 5-phosphate (R05850, EC 5.1.3.4). Catalysed by L-ribulose-5-phosphate 4-epimerase: araD (CYG50_19065).
- Ribitol <=> D-Ribulose. Ribitol + NAD+ <=> D-Ribulose + NADH + H+ (R01895, EC 1.1.1.56). Catalysed by ribitol 2-dehydrogenase: CYG50_08070.
- D-Arabitol <=> D-Xylulose. D-Arabitol + NAD+ <=> D-Xylulose + NADH + H+ (R05604, EC 1.1.1.11). Catalysed by D-arabinitol 4-dehydrogenase: CYG50_08000.
